MapMan bin: RNA processing > RNA modification > tRNA maturation > histidine-tRNA guanylyltransferase (ICA)
Species: Oryza sativa Japonica Group
Database: MapMan bin assignment (MapMan store resource 541)
Identifier: 16.2.4.7
Parent bin: RNA processing > RNA modification > tRNA maturation

Genes assigned to this bin (1):
- LOC4339440 (tRNA(His) guanylyltransferase 2)
